Ribosome 30S subunit in Janibacter indicus YFY001

Genome GCF_001889125.1 (Actinomycetota); 20 of 21 orthologous groups present.

- RpsA, Ribosomal protein S1 (COG0539): ASJ30_RS08470 (WP_072624705.1, 497 aa)
- RpsB, Ribosomal protein S2 (COG0052): ASJ30_RS05115 (WP_072624143.1, 292 aa)
- RpsC, Ribosomal protein S3 (COG0092): ASJ30_RS02875 (WP_072623769.1, 272 aa)
- RpsD, Ribosomal protein S4 or related protein (COG0522): ASJ30_RS03005 (WP_072623790.1, 202 aa)
- RpsE, Ribosomal protein S5 (COG0098): ASJ30_RS02930 (WP_072623778.1, 221 aa)
- RpsF, Ribosomal protein S6 (COG0360): ASJ30_RS16330 (WP_072626006.1, 95 aa)
- RpsG, Ribosomal protein S7 (COG0049): ASJ30_RS02800 (WP_072623757.1, 156 aa)
- RpsH, Ribosomal protein S8 (COG0096): ASJ30_RS02915 (WP_072623775.1, 132 aa)
- RpsI, Ribosomal protein S9 (COG0103): ASJ30_RS03040 (WP_072623796.1, 169 aa)
- RpsJ, Ribosomal protein S10 (COG0051): ASJ30_RS02840 (WP_007924661.1, 102 aa)
- RpsK, Ribosomal protein S11 (COG0100): ASJ30_RS03000 (WP_007928041.1, 132 aa)
- RpsL, Ribosomal protein S12 (COG0048): ASJ30_RS02795 (WP_007930014.1, 124 aa)
- RpsM, Ribosomal protein S13 (COG0099): ASJ30_RS02995 (WP_072623789.1, 123 aa)
- RpsN, Ribosomal protein S14 (COG0199): ASJ30_RS02910 (WP_007924699.1, 61 aa)
- RpsO, Ribosomal protein S15P/S13E (COG0184): ASJ30_RS10295 (WP_072625011.1, 89 aa)
- RpsP, Ribosomal protein S16 (COG0228): ASJ30_RS05035 (WP_072624130.1, 170 aa)
- RpsQ, Ribosomal protein S17 (COG0186): ASJ30_RS02890 (WP_072623772.1, 96 aa)
- RpsR, Ribosomal protein S18 (COG0238): ASJ30_RS16320 (WP_007925814.1, 78 aa)
- RpsS, Ribosomal protein S19 (COG0185): ASJ30_RS02865 (WP_007924678.1, 93 aa)
- RpsT, Ribosomal protein S20 (COG0268): ASJ30_RS09825 (WP_072624931.1, 86 aa)
Not found in this genome: RpsU (COG0828)
